Organism: Micromonas commoda
Source: MapMan bin assignment (PLAZA 5.0)

Scaffolding component Sec13 (1):
MCO02G356

Scaffolding component Sec31 (1):
MCO15G626

Sec23/24 cargo adaptor subcomplex (5):
MCO01G512 MCO01G513 MCO02G136 MCO10G324 MCO14G536

MapMan bin: Vesicle trafficking > ER export trafficking > Coat protein II (COPII) coatomer machinery > coat protein complex
Identifier: 22.1.1.1
Parent bin: Vesicle trafficking > ER export trafficking > Coat protein II (COPII) coatomer machinery
Child terms with annotated genes: Vesicle trafficking > ER export trafficking > Coat protein II (COPII) coatomer machinery > coat protein complex > scaffolding component Sec13 (1); Vesicle trafficking > ER export trafficking > Coat protein II (COPII) coatomer machinery > coat protein complex > scaffolding component Sec31 (1); Vesicle trafficking > ER export trafficking > Coat protein II (COPII) coatomer machinery > coat protein complex > Sec23/24 cargo adaptor subcomplex (5)
